Organism: Vaccinium macrocarpon
Source: MapMan bin assignment (PLAZA 5.0)

Genes assigned to this bin (1):
- vmacro01791

MapMan bin: Protein biosynthesis > mRNA quality control > Exon Junction complex (EJC) > peripheral components > component PININ
Identifier: 17.3.1.2.5
Parent bin: Protein biosynthesis > mRNA quality control > Exon Junction complex (EJC) > peripheral components
